One subsystem of Path2Models BMID000000140988, a genome-scale metabolic model of Postia placenta (strain ATCC 44394 / Madison 698-R): 8 reactions and 7 genes.
The model assigns no subsystems; reactions are grouped by the KEGG pathway of their KEGG reaction, so a group may be only a fragment of its pathway. Arrows are two-way because the pipeline did not curate directions.

- (R)-Mevalonate-5-diphosphate + ADP <-> H(+) + ATP + (R)-5-phosphonatomevalonate(3-) in the intracellular. ATP:(R)-5-phosphomevalonate phosphotransferase (EC 2.7.4.2), encoded by POSPLDRAFT_98911. KEGG R03245.
- Dimethylallyl diphosphate + Isopentenyl diphosphate <-> Geranyl diphosphate + diphosphate(3-) in the intracellular. GPPSYN-RXN (EC 2.5.1.1, 2.5.1.10, 2.5.1.29), encoded by POSPLDRAFT_106462 or POSPLDRAFT_27564 or POSPLDRAFT_88726. KEGG R01658.
- Geranyl diphosphate + Isopentenyl diphosphate <-> diphosphate(3-) + Farnesyl diphosphate in the intracellular. Geranyl-diphosphate:isopentenyl-diphosphate geranyltrans-transferase (EC 2.5.1.1, 2.5.1.10, 2.5.1.29), encoded by POSPLDRAFT_106462 or POSPLDRAFT_27564 or POSPLDRAFT_88726. KEGG R02003.
- Farnesyl diphosphate + Isopentenyl diphosphate <-> diphosphate(3-) + Geranylgeranyl diphosphate in the intracellular. trans,trans-Farnesyl-diphosphate:isopentenyl-diphosphate farnesyltranstransferase (EC 2.5.1.29), encoded by POSPLDRAFT_106462 or POSPLDRAFT_88726. KEGG R02061.
- Geranylgeranyl diphosphate + 2 Isopentenyl diphosphate <-> all-trans-Hexaprenyl diphosphate + 2 diphosphate(3-) in the intracellular. geranylgeranyl-diphosphate:isopentenyl-diphosphate transferase (adding 2 isopentenyl units) (EC 2.5.1.82), encoded by POSPLDRAFT_90841. KEGG R09246.
- Farnesyl diphosphate + 3 Isopentenyl diphosphate <-> all-trans-Hexaprenyl diphosphate + 3 diphosphate(3-) in the intracellular. (2E,6E)-farnesyl-diphosphate:isopentenyl-diphosphate farnesyltranstransferase (adding 3 isopentenyl units) (EC 2.5.1.83), encoded by POSPLDRAFT_90841. KEGG R09245.
- Farnesyl diphosphate + Isopentenyl diphosphate <-> diphosphate(3-) + Dehydrodolichol diphosphate in the intracellular. (2E,6E)-farnesyl-diphosphate:isopentenyl-diphosphate cistransferase (adding 10-55 isopentenyl units) (EC 2.5.1.87), encoded by POSPLDRAFT_92943. KEGG R05556.
- S-adenosyl-L-homocysteine + Protein C-terminal S-farnesyl-L-cysteine methyl ester <-> S-adenosyl-L-methionine + Protein C-terminal S-farnesyl-L-cysteine in the intracellular. S-Adenosyl-L-methionine:protein-C-terminal-S-farnesyl-L-cysteine O-methyltransferase (EC 2.1.1.100), encoded by POSPLDRAFT_134684. KEGG R04496.

Subsystem: Terpenoid backbone biosynthesis